Pathway: alpha-Linolenic acid metabolism - Geobacillus stearothermophilus
KEGG pathway gse00592
Organism: Geobacillus stearothermophilus (Prokaryotes > Bacteria > Bacilli > Geobacillus)
Genes are placed on KEGG's reference pathway by orthology. The organism may not use every step.
Class: Metabolism > Lipid metabolism

Reactions
  3-Oxo-OPC8-CoA => OPC6-CoA. OPC6-CoA + Acetyl-CoA <=> CoA + 3-Oxo-OPC8-CoA (R07891, EC 2.3.1.16). Catalysed by acetyl-CoA acyltransferase: GT50_05385, GT50_06735, GT50_01890.
  3-Oxo-OPC6-CoA => OPC4-CoA. OPC4-CoA + Acetyl-CoA <=> CoA + 3-Oxo-OPC6-CoA (R07895, EC 2.3.1.16). Catalysed by acetyl-CoA acyltransferase: GT50_05385, GT50_06735, GT50_01890.
  3-Oxo-OPC4-CoA => (+)-7-Isojasmonic acid CoA. (+)-7-Isojasmonic acid CoA + Acetyl-CoA <=> CoA + 3-Oxo-OPC4-CoA (R07899, EC 2.3.1.16). Catalysed by acetyl-CoA acyltransferase: GT50_05385, GT50_06735, GT50_01890.
